AGORA2 Clostridium leptum DSM 753, a genome-scale metabolic model of Clostridium leptum DSM 753: subsystems with one or two reactions

Methane metabolism
1. D-arabino-3-Hexulose 6-phosphate formaldehyde-lyase, EC 4.1.2.43
   formaldehyde + D-ribulose 5-phosphate(2-) <-> D-arabino-6-Phospho-hex-3-ulose  (cytosol)
   Genes: 428125.8.peg.2420 or 428125.8.peg.2622
2. 6-phospho-3-hexuloisomerase, EC 5.3.1.27
   D-arabino-6-Phospho-hex-3-ulose <-> D-Fructose 6-phosphate  (cytosol)
   Genes: 428125.8.peg.545

Fatty acid oxidation
1. Acetyl Coenzyme A Acp Transacylase, EC 2.3.1.38
   acyl carrier protein + Acetyl-CoA <-> Acetyl-ACP + CoA  (cytosol)
   Genes: 428125.8.peg.2102 and 428125.8.peg.2106
2. Malonyl Coenzyme A-Acp Transacylase, EC 2.3.1.85
   acyl carrier protein + Malonyl-CoA <-> CoA + Malonyl-[acyl-carrier protein]  (cytosol)
   Genes: 428125.8.peg.2104

Butanoate metabolism
1. acetoin dehydrogenase complex, EC 2.3.1.190
   (R)-Acetoin + CoA + NAD+ <-> Acetaldehyde + Acetyl-CoA + H+ + NADH  (cytosol)
   Genes: 428125.8.peg.153 and 428125.8.peg.154 and 428125.8.peg.156

Glutathione metabolism
1. Alanyl Aminopeptidase (Cys-Gly), EC 3.4.11.1, 3.4.11.2, 3.4.11.23, 3.4.13.-, 3.4.13.18
   L-cysteinylglycine + H2O -> L-cysteine + Glycine  (cytosol)
   Genes: 428125.8.peg.2558 or 428125.8.peg.808

Biotin metabolism
1. biotin-[acetyl-CoA-carboxylase] ligase, irreversible, EC 6.2.1.11, 6.3.4.9, 6.3.4.10, 6.3.4.11, 6.3.4.15
   Biotinyl-5-AMP + Diphosphate -> ATP + Biotin + H+  (cytosol)
   Genes: 428125.8.peg.3054
2. biotin-carboxyl-carrier-protein:carbon-dioxide ligase (ADP-forming)
   Holocarboxylase (biotin covalent bound to Lys residue of apoC) + ATP + Bicarbonate -> ADP + Carboxybiotin-carboxyl-carrier protein + H+ + phosphate  (cytosol)
   Genes: 428125.8.peg.2107 and 428125.8.peg.2109 and 428125.8.peg.3054

Heme synthesis
1. Coproporphyrinogen Oxidase (O2 Required), EC 1.3.3.3
   Coproporphyrinogen III + 2 H+ + O2 -> 2 CO2 + 2 H2O + Protoporphyrinogen IX  (cytosol)
   Genes: 428125.8.peg.896

Nucleotide sugar metabolism
1. Glucose-1-Phosphate Thymidylyltransferase, EC 2.7.7.24
   dTTP + D-Glucose 1-phosphate + H+ -> dTDP-glucose(2-) + Diphosphate  (cytosol)
   Genes: 428125.8.peg.3046
2. DTDPglucose 4, 6-Dehydratase, EC 4.2.1.46
   dTDP-glucose(2-) -> dTDP-4-dehydro-6-deoxy-alpha-D-glucose(2-) + H2O  (cytosol)
   Genes: 428125.8.peg.3048

Heparan sulfate degradation
1. B-galactosidase (Lactulose)
   H2O + Lactulose -> D-Fructose + D-Galactose  (cytosol)
   Genes: 428125.8.18_16.peg or 428125.8.767_12.peg

tRNA Charging
1. Glutamyl-tRNA synthetase, EC 6.1.1.17
   ATP + L-glutamate + tRNA (Glu) -> AMP + L-Glutamyl-tRNA(Glu) + Diphosphate  (cytosol)
   Genes: 428125.8.peg.1204

Tetrahydrobiopterin metabolism
1. GTP Cyclohydrolase I, EC 3.5.4.16
   GTP + H2O -> 7,8-dihydroneopterin 3-triphosphate(4-) + Formate + H+  (cytosol)
   Genes: 428125.8.27_1.peg

Miscellaneous
1. Carboxylic Acid Dissociation, EC 4.2.1.1
   CO2 + H2O <-> H+ + Bicarbonate  (cytosol)

Inositol phosphate metabolism
1. inositol 2 dehydrogenase, EC 1.1.1.18
   myo-inositol + NAD+ -> 2-Inosose + H+ + NADH  (cytosol)
   Genes: 428125.8.peg.1805 or 428125.8.peg.2940

Lipoate metabolism
1. RE1944, EC 2.3.1.65
   ATP + Lipoate <-> lipoyl-AMP(1-) + Diphosphate  (cytosol)
   Genes: 428125.8.peg.150

Bile acid synthesis
1. RE2112
   Cholate + H2O + NADP+ -> deoxycholic acid + H+ + NADPH + O2  (cytosol)

Ubiquinone and other terpenoid-quinone biosynthesis
1. O-succinylbenzoate-CoA synthase, EC 4.2.1.-
   2-Succinyl-6-hydroxy-2,4-cyclohexadiene-1-carboxylate -> H2O + o-Succinylbenzoate  (cytosol)
   Genes: 428125.8.2899.peg

ROS detoxification
1. hydrogen peroxide reductase (thioredoxin), EC 1.11.1.7
   Hydrogen peroxide + Reduced thioredoxin -> 2 H2O + Oxidized thioredoxin  (cytosol)
   Genes: 428125.8.peg.2282 or 428125.8.peg.344

Sulfur metabolism
1. Thioredoxin reductase (EC 1.8.1.9)
   H+ + NADPH + Oxidized thioredoxin <-> NADP+ + Reduced thioredoxin  (cytosol)
   Genes: 428125.8.peg.2281 or 428125.8.peg.557